Pathway: Fluorobenzoate degradation - Methylobacillus flagellatus
KEGG pathway mfa00364
Organism: Methylobacillus flagellatus (Prokaryotes > Bacteria > Betaproteobacteria > Methylobacillus)
Derived from the reference map by orthology, which does not show that the pathway is active here.
Class: Metabolism > Xenobiotics biodegradation and metabolism

[Reactions]
- 5-Fluoromuconolactone => 2-Maleylacetate. 5-Fluoromuconolactone + H2O <=> 2-Maleylacetate + Hydrofluoric acid (R08120, EC 3.1.1.45). Catalysed by carboxymethylenebutenolidase: Mfla_2602.
- 4-Fluoromuconolactone => 2-Maleylacetate. 4-Fluoromuconolactone + H2O <=> 2-Maleylacetate + Hydrofluoric acid (R08121, EC 3.1.1.45). Catalysed by carboxymethylenebutenolidase: Mfla_2602.
